SATB2: predicted functional interactions
Reactome functional interaction network. Organism: Homo sapiens.

SATB2 has a predicted functional interaction (classifier score) with CIC (0.94), CTCF (0.89), CUX1 (0.89), ELF5 (0.91), ELK3 (0.91), ETV7 (0.91), FEV (0.93), FOXD3 (0.91), FOXE1 (0.91), FOXG1 (0.91), FOXI1 (0.91), FOXJ2 (0.91), FOXK2 (0.91), GATA1 (0.89), HDAC1 (0.91), HINFP (0.89), HOXA2 (0.89), HOXB1 (0.89), LHX1 (0.92), LHX6 (0.89), MTA2 (0.94), NANOG (0.93), NFIA (0.91), NFIC (0.91), NFIX (0.93), PAX8 (0.89), PAX9 (0.91), SATB1 (0.96), SOX5 (0.91), SOX6 (0.93), TBR1 (0.91), TBX19 (0.91), ZBTB20 (0.90).